Organism: SAR86 cluster bacterium SAR86E. Proteins placed by automatic annotation (unreviewed entries).

Sub-pathway: 2-amino-4-hydroxy-6-hydroxymethyl-7,8-dihydropteridine diphosphate from 7,8-dihydroneopterin triphosphate
Step 3 of 4: dihydroneopterin aldolase (EC 4.1.2.25); 7,8-dihydroneopterin epimerase (EC 5.1.99.8). Genes: folB (B273_0752, K6FBN2)
  7,8-dihydroneopterin = 6-hydroxymethyl-7,8-dihydropterin + glycolaldehyde [RHEA:10540]
  7,8-dihydroneopterin = 7,8-dihydromonapterin [RHEA:45328]

Sub-pathway: 5,6,7,8-tetrahydrofolate from 7,8-dihydrofolate
Step 1 of 1: dihydrofolate reductase (EC 1.5.1.3). Genes: folA (B273_0816, K6GFY9)
  (6S)-5,6,7,8-tetrahydrofolate + NADP(+) = 7,8-dihydrofolate + NADPH + H(+) [RHEA:15009]

Not placed at a step:
Other members. Genes: folK (B273_0751, K6GFX5)

Pathway: tetrahydrofolate biosynthesis (cofactor biosynthesis) in SAR86 cluster bacterium SAR86E.
